Organism: Oceanospirillum multiglobuliferum. Proteins placed by automatic annotation (unreviewed entries).

Sub-pathway: L-homocysteine from S-adenosyl-L-homocysteine
Step 1 of 1: adenosylhomocysteinase (EC 3.13.2.1). Genes: ahcY (BTE48_13125, A0A1V4T3V2)
  S-adenosyl-L-homocysteine + H2O = L-homocysteine + adenosine [RHEA:21708]

Pathway: L-homocysteine biosynthesis (amino-acid biosynthesis) in Oceanospirillum multiglobuliferum.
